NAD(+) biosynthesis in Scleroderma citrinum Foug A

Class: Cofactor biosynthesis. Proteins placed by automatic annotation (unreviewed entries).

Sub-pathway: nicotinate D-ribonucleotide from nicotinate
Step 1 of 1: nicotinate phosphoribosyltransferase (EC 6.3.4.21). Genes: SCLCIDRAFT_115710 (A0A0C3E741)
  5-phospho-alpha-D-ribose 1-diphosphate + nicotinate + ATP + H2O = nicotinate beta-D-ribonucleotide + ADP + phosphate + diphosphate [RHEA:36163]

Sub-pathway: quinolinate from L-kynurenine
Step 1 of 3: kynurenine 3-monooxygenase (EC 1.14.13.9). Genes: BNA4 (SCLCIDRAFT_1175874, A0A0C2ZLF1)
  L-kynurenine + NADPH + O2 + H(+) = 3-hydroxy-L-kynurenine + NADP(+) + H2O [RHEA:20545]
Step 2 of 3: kynureninase (EC 3.7.1.3). Genes: BNA5 (SCLCIDRAFT_9101, A0A0C3E1L7)
  L-kynurenine + H2O = anthranilate + L-alanine + H(+) [RHEA:16813]
  3-hydroxy-L-kynurenine + H2O = 3-hydroxyanthranilate + L-alanine + H(+) [RHEA:25143]
Step 3 of 3: 3-hydroxyanthranilate 3,4-dioxygenase (EC 1.13.11.6). Genes: BNA1 (SCLCIDRAFT_1220278, A0A0C2ZVU8)
  3-hydroxyanthranilate + O2 = (2Z,4Z)-2-amino-3-carboxymuconate 6-semialdehyde [RHEA:17953]

Sub-pathway: nicotinate D-ribonucleotide from quinolinate
Step 1 of 1: nicotinate-nucleotide diphosphorylase (carboxylating) (EC 2.4.2.19). Genes: SCLCIDRAFT_13593 (A0A0C3AV82)
  nicotinate beta-D-ribonucleotide + CO2 + diphosphate = quinolinate + 5-phospho-alpha-D-ribose 1-diphosphate + 2 H(+) [RHEA:12733]

Sub-pathway: deamido-NAD(+) from nicotinate D-ribonucleotide
Step 1 of 1: nicotinate-nucleotide adenylyltransferase (EC 2.7.7.18); nicotinamide-nucleotide adenylyltransferase (EC 2.7.7.1). Genes: SCLCIDRAFT_670099 (A0A0C3E763)
  nicotinate beta-D-ribonucleotide + ATP + H(+) = deamido-NAD(+) + diphosphate [RHEA:22860]
  beta-nicotinamide D-ribonucleotide + ATP + H(+) = diphosphate + NAD(+) [RHEA:21360]

Sub-pathway: NAD(+) from deamido-NAD(+) (L-Gln route)
Step 1 of 1: NAD(+) synthase (glutamine-hydrolyzing) (EC 6.3.5.1). Genes: SCLCIDRAFT_133456 (A0A0C3D5E5)
  deamido-NAD(+) + L-glutamine + ATP + H2O = L-glutamate + AMP + diphosphate + NAD(+) + H(+) [RHEA:24384]
